# Protein homeostasis > ubiquitin-proteasome system > ubiquitin-fold protein conjugation > ubiquitin conjugation (ubiquitylation) > ubiquitin-ligase E3 activities > RING-domain E3 ligase activities > E3 ubiquitin ligase (SR1)

Organism: Lotus japonicus
Source: MapMan bin assignment (MapMan store resource 543)

Genes assigned to this bin (1):
- lotjagi1g1v0755800

Identifier: 19.2.2.1.4.3.15
Parent bin: Protein homeostasis > ubiquitin-proteasome system > ubiquitin-fold protein conjugation > ubiquitin conjugation (ubiquitylation) > ubiquitin-ligase E3 activities > RING-domain E3 ligase activities
